1-deoxy-D-xylulose 5-phosphate biosynthesis in Ulvibacter litoralis

Class: Metabolic intermediate biosynthesis. Proteins placed by automatic annotation (unreviewed entries).

Sub-pathway: 1-deoxy-D-xylulose 5-phosphate from D-glyceraldehyde 3-phosphate and pyruvate
Step 1 of 1: 1-deoxy-D-xylulose-5-phosphate synthase (EC 2.2.1.7). Genes: dxs (SAMN05421855_1011076, A0A1G7DPV2)
  D-glyceraldehyde 3-phosphate + pyruvate + H(+) = 1-deoxy-D-xylulose 5-phosphate + CO2 [RHEA:12605]
